Organism: Bradyrhizobium huanghuaihaiense. Proteins placed by automatic annotation (unreviewed entries).

Member: long-chain-acyl-CoA dehydrogenase (EC 1.3.8.8); medium-chain acyl-CoA dehydrogenase (EC 1.3.8.7). Genes: IQ16_07438 (A0A562QV73)
  a long-chain 2,3-saturated fatty acyl-CoA + oxidized [electron-transfer flavoprotein] + H(+) = a long-chain (2E)-enoyl-CoA + reduced [electron-transfer flavoprotein] [RHEA:17721]
  a medium-chain 2,3-saturated fatty acyl-CoA + oxidized [electron-transfer flavoprotein] + H(+) = a medium-chain (2E)-enoyl-CoA + reduced [electron-transfer flavoprotein] [RHEA:14477]
Member: 3-hydroxyacyl-CoA dehydrogenase (EC 1.1.1.35). Genes: IQ16_07436 (A0A562QVK3), IQ16_05661 (A0A562R7K3), IQ16_04878 (A0A562RCD6)
  a (3S)-3-hydroxyacyl-CoA + NAD(+) = a 3-oxoacyl-CoA + NADH + H(+) [RHEA:22432]
Other members. Genes: IQ16_04901 (A0A562RDW5), IQ16_01026 (A0A562S071)

Pathway: fatty acid beta-oxidation (lipid metabolism) in Bradyrhizobium huanghuaihaiense.
